Protein glycosylation in Mycobacterium sinensis

Class: Protein modification. Proteins placed by automatic annotation (unreviewed entries).

Other members. Genes: JDM601_0957 (F5YTT4)
